One subsystem of Lactobacillus_kitasatonis_MAG_01_testmultiplegenomes (TheMEMOLab/SalmonMicrobialGenomeAtlas_SMGA), a genome-scale metabolic model of Lactobacillus kitasatonis: 7 reactions and 6 genes.
The model file names no subsystems; reactions are grouped by the subsystem or pathway that their identifiers have in BiGG, VMH, KEGG or MetaCyc, so a group may be only a fragment of its pathway.

1. 5 6 7 8 tetrahydrofolate NADP plus oxidoreductase, EC 1.5.1.3
   NADP+ + 5,6,7,8-Tetrahydrofolate <-> H+ + NADPH + 7,8-Dihydrofolate  (cytosol)
   Genes: Lactobacillus_kitasatonis_MAG_01__testmultiplegenomes.RAST.CDS.510

2. dihydrofolate NADP plus oxidoreductase, EC 1.5.1.3
   NADP+ + 7,8-Dihydrofolate <-> H+ + NADPH + Folate  (cytosol)
   Genes: Lactobacillus_kitasatonis_MAG_01__testmultiplegenomes.RAST.CDS.510

3. Formate tetrahydrofolate ligase ADP forming, EC 6.3.4.3
   ATP + Formate + 5,6,7,8-Tetrahydrofolate -> ADP + Phosphate + 10-Formyltetrahydrofolate  (cytosol)
   Genes: Lactobacillus_kitasatonis_MAG_01__testmultiplegenomes.RAST.CDS.1216 or Lactobacillus_kitasatonis_MAG_01__testmultiplegenomes.RAST.CDS.1466

4. 5 10 Methenyltetrahydrofolate 5 hydrolase decyclizing, EC 3.5.4.9
   H2O + 5,10-Methenyltetrahydrofolate <-> H+ + 10-Formyltetrahydrofolate  (cytosol)
   Genes: Lactobacillus_kitasatonis_MAG_01__testmultiplegenomes.RAST.CDS.2155

5. 5 10 methylenetetrahydrofolate NADP plus oxidoreductase, EC 1.5.1.5
   NADP+ + 5,10-Methylenetetrahydrofolate <-> NADPH + 5,10-Methenyltetrahydrofolate  (cytosol)
   Genes: Lactobacillus_kitasatonis_MAG_01__testmultiplegenomes.RAST.CDS.2155

6. R04326, EC 2.1.2.2
   2 H+ + 5,6,7,8-Tetrahydrofolate + N2-Formyl-N1-(5-phospho-D-ribosyl)glycinamide <-> H2O + 5,10-Methenyltetrahydrofolate + N1-(5-Phospho-D-ribosyl)glycinamide  (cytosol)
   Genes: Lactobacillus_kitasatonis_MAG_01__testmultiplegenomes.RAST.CDS.1456

7. 5 Formyltetrahydrofolate cyclo ligase ADP forming, EC 6.3.3.2
   ATP + 5-Formyltetrahydrofolate -> ADP + Phosphate + 5,10-Methenyltetrahydrofolate  (cytosol)
   Genes: Lactobacillus_kitasatonis_MAG_01__testmultiplegenomes.RAST.CDS.266

Genes: Lactobacillus_kitasatonis_MAG_01__testmultiplegenomes.RAST.CDS.510, Lactobacillus_kitasatonis_MAG_01__testmultiplegenomes.RAST.CDS.1216, Lactobacillus_kitasatonis_MAG_01__testmultiplegenomes.RAST.CDS.1466, Lactobacillus_kitasatonis_MAG_01__testmultiplegenomes.RAST.CDS.2155, Lactobacillus_kitasatonis_MAG_01__testmultiplegenomes.RAST.CDS.266, Lactobacillus_kitasatonis_MAG_01__testmultiplegenomes.RAST.CDS.1456

Subsystem: One carbon pool by folate